GMP biosynthesis in Winogradskyella flava

Class: Purine metabolism. Proteins placed by automatic annotation (unreviewed entries).

Sub-pathway: GMP from XMP (L-Gln route)
Step 1 of 1: GMP synthase (glutamine-hydrolyzing) (EC 6.3.5.2). Genes: guaA (H7F21_13195, A0A842IWG7)
  XMP + L-glutamine + ATP + H2O = GMP + L-glutamate + AMP + diphosphate + 2 H(+) [RHEA:11680]
